L-proline biosynthesis in Bos indicus

Class: Amino-acid biosynthesis. Proteins placed by automatic annotation (unreviewed entries).

Sub-pathway: L-glutamate 5-semialdehyde from L-glutamate
Step 2 of 2: glutamate-5-semialdehyde dehydrogenase (EC 1.2.1.41); glutamate 5-kinase (EC 2.7.2.11). Genes: ALDH18A1 (A0A6P5ANM3)
  L-glutamate 5-semialdehyde + phosphate + NADP(+) = L-glutamyl 5-phosphate + NADPH + H(+) [RHEA:19541]
  L-glutamate + ATP = L-glutamyl 5-phosphate + ADP [RHEA:14877]

Sub-pathway: L-glutamate 5-semialdehyde from L-ornithine
Step 1 of 1: ornithine aminotransferase (EC 2.6.1.13). Genes: OAT (A0A6P5B7Q0)
  a 2-oxocarboxylate + L-ornithine = L-glutamate 5-semialdehyde + an L-alpha-amino acid [RHEA:13877]
  L-ornithine + 2-oxoglutarate = L-glutamate 5-semialdehyde + L-glutamate [RHEA:25160]

Sub-pathway: L-proline from L-glutamate 5-semialdehyde
Step 1 of 1: pyrroline-5-carboxylate reductase (EC 1.5.1.2). Genes: PYCR2 (A0A6P5D4L2)
  L-proline + NAD(+) = (S)-1-pyrroline-5-carboxylate + NADH + 2 H(+) [RHEA:14105]
  L-proline + NADP(+) = (S)-1-pyrroline-5-carboxylate + NADPH + 2 H(+) [RHEA:14109]
Step 1 of 1: pyrroline-5-carboxylate reductase (EC 1.5.1.2). Genes: PYCR3 (A0A6P5CUD9), PYCR1 (A0A6P5DIF1)
  L-proline + NADP(+) = (S)-1-pyrroline-5-carboxylate + NADPH + 2 H(+) [RHEA:14109]
  L-proline + NAD(+) = (S)-1-pyrroline-5-carboxylate + NADH + 2 H(+) [RHEA:14105]
